External stimuli response > pathogen > defense mechanisms > systemic acquired resistance (SAR) > regulatory protein (NPR1)
Medicago truncatula, MapMan bin assignment (PLAZA 5.0)

Identifier: 26.9.3.1.1
Parent bin: External stimuli response > pathogen > defense mechanisms > systemic acquired resistance (SAR)

Genes assigned to this bin (1):
- Medtr2g039880
